Organism: Calamus simplicifolius
Source: MapMan bin assignment (PLAZA 5.0)

Genes assigned to this bin (2):
- CALSI_Maker00002960
- CALSI_Maker00034225

MapMan bin: Lipid metabolism > fatty acid biosynthesis > citrate shuttle > MPC pyruvate carrier complex > component MPC2
Identifier: 5.1.1.5.2
Parent bin: Lipid metabolism > fatty acid biosynthesis > citrate shuttle > MPC pyruvate carrier complex
